Organism: Schrenkiella parvula
Source: MapMan bin assignment (PLAZA 5.0)

Genes assigned to this bin (6):
Sp3g18140, Sp7g12020, Sp5g17250, Sp3g21390, Sp3g15530, Sp3g17150

MapMan bin: Cytoskeleton organisation > microtubular network > Kinesin microtubule-based motor protein activities > motor protein (Kinesin-12)
Identifier: 20.1.3.10
Parent bin: Cytoskeleton organisation > microtubular network > Kinesin microtubule-based motor protein activities
